Carbohydrate-active enzymes of one genome, by CAZy family (locus or protein name [GenBank protein]).
Glycoside Hydrolases (GH) in 47 proteins; GlycosylTransferases (GT) in 45 proteins; Carbohydrate Esterases (CE) in 3 proteins; Carbohydrate-Binding Modules (CBM) in 11 proteins

GH1
  C9900_21470 [AVT54726.1]
  C9900_24535 [AVT55279.1]
GH3
  C9900_13795 [AVT53339.1]
  C9900_08365 [AVT52358.1]
GH4
  C9900_08975 [AVT52465.1]
  C9900_17300 [AVT53980.1]
GH8
  C9900_23705 [AVT55129.1]
GH13
  C9900_10270 (TreY) [AVT52707.1]
  C9900_16430 (TreC) [AVT53821.1]
  C9900_23985 [AVT55178.1]
  C9900_12540 [AVT53116.1]
GH18+CBM5
  C9900_15535 [AVT53663.1]
GH19+CBM73
  C9900_14300 [AVT53432.1]
GH23
  C9900_01700 [AVT51157.1]
  C9900_18735 (IagB) [AVT54237.1]
  C9900_15720 [AVT53698.1]
  C9900_11685 [AVT52964.1]
  C9900_21120 [AVT54665.1]
  C9900_17730 [AVT54061.1]
GH23+CBM50+CBM50
  C9900_03800 [AVT51538.1]
GH24
  C9900_02850 [AVT55341.1]
  C9900_23640 (fragment) [AVT55116.1]
GH30
  C9900_16555 [AVT53846.1]
GH31
  C9900_15415 [AVT53639.1]
  C9900_00155 [AVT50890.1]
  C9900_24410 [AVT55259.1]
GH33
  C9900_08615 [AVT52401.1]
GH37
  C9900_23630 (TreF) [AVT55114.1]
  C9900_11670 (TreA) [AVT52961.1]
GH43
  C9900_14825 [AVT53531.1]
GH73
  C9900_23980 [AVT55177.1]
  C9900_08220 (FlgJ) [AVT52331.1]
GH77
  C9900_23170 [AVT55033.1]
GH102
  C9900_21820 [AVT54788.1]
GH103
  C9900_18500 [AVT54191.1]
GH105
  C9900_12285 [AVT53070.1]
GH108
  C9900_15545 [AVT53665.1]
GH127
  C9900_24060 [AVT55193.1]
GH186
  C9900_08045 (MdoG) [AVT55384.1]
  C9900_10620 (MdoD) [AVT52774.1]
GHnc
  C9900_24670 [AVT55305.1]
  C9900_08315 [AVT52349.1]
GT1
  C9900_18170 [AVT54134.1]
GT2
  C9900_13490 [AVT53284.1]
  C9900_24195 [AVT55220.1]
  C9900_23715 (BcsA) [AVT55131.1]
  C9900_05490 [AVT51843.1]
  C9900_13340 [AVT53254.1]
  C9900_08050 [AVT52299.1]
  C9900_13470 (WcaE) [AVT53280.1]
  C9900_03480 [AVT51484.1]
  C9900_17800 [AVT54075.1]
  C9900_13350 [AVT53256.1]
GT4
  C9900_13330 [AVT53252.1]
  C9900_13415 (WcaL) [AVT53269.1]
  C9900_24230 [AVT55227.1]
  C9900_13480 (WcaC) [AVT53282.1]
  C9900_13325 [AVT53251.1]
  C9900_24255 [AVT55232.1]
  C9900_24275 [AVT55234.1]
  C9900_13445 (WcaI) [AVT53275.1]
GT5
  C9900_23270 [AVT55051.1]
GT8
  C9900_24245 (RfaJ) [AVT55230.1]
  C9900_24250 [AVT55231.1]
GT9
  C9900_24215 [AVT55224.1]
  C9900_24280 [AVT55235.1]
  C9900_24220 [AVT55225.1]
GT19
  C9900_14320 [AVT53436.1]
GT20
  C9900_12370 [AVT53086.1]
GT26
  C9900_01290 [AVT51087.1]
GT28
  C9900_14940 (MurG) [AVT53552.1]
GT30
  C9900_24285 [AVT55236.1]
GT35
  C9900_23175 [AVT55034.1]
  C9900_23265 [AVT55050.1]
GT51
  C9900_19810 [AVT54426.1]
  C9900_14535 (MrcB) [AVT53477.1]
  C9900_23065 [AVT55013.1]
  C9900_01890 [AVT51194.1]
GT56
  C9900_01300 [AVT51089.1]
GT73
  C9900_24235 [AVT55228.1]
GT83
  C9900_03465 [AVT51481.1]
GT119
  C9900_14945 [AVT53553.1]
  C9900_05915 [AVT51922.1]
GT120
  C9900_01295 [AVT51088.1]
GT121
  C9900_24225 [AVT55226.1]
  C9900_13335 [AVT53253.1]
GTnc
  C9900_00870 [AVT51015.1]
CE8
  C9900_06620 [AVT52038.1]
CE9
  C9900_06135 [AVT51956.1]
CE11
  C9900_14910 (LpxC) [AVT53546.1]
CBM34+GH13
  C9900_04665 [AVT51690.1]
CBM48+GH13
  C9900_23280 [AVT55053.1]
  C9900_23285 [AVT55054.1]
  C9900_10265 (GlgX) [AVT52706.1]
  C9900_10275 (TreZ) [AVT52708.1]
CBM50
  C9900_21550 [AVT54742.1]
  C9900_12175 [AVT53049.1]
  C9900_18280 [AVT54155.1]

Name of this entry: Salmonella enterica 201001922.